Enzyme classification > EC_6 ligases > EC_6.3 ligase forming carbon-nitrogen bond
Gossypium hirsutum, MapMan bin assignment (PLAZA 5.0)

Identifier: 50.6.3
Parent bin: Enzyme classification > EC_6 ligases

Genes assigned to this bin (2):
- Gohir.A01G186651
- Gohir.D02G117850
